# Homologous recombination - Methylococcus sp. EFPC2
KEGG pathway meef03440
Organism: Methylococcus sp. EFPC2 (Prokaryotes > Bacteria > other Gammaproteobacteria > Methylococcus)
Genes are placed on KEGG's reference pathway by orthology. The organism may not use every step.
Only part of this genome's gene assignments is listed here.
Class: Genetic Information Processing > Replication and repair

Homologous recombination (HR) is essential for the accurate repair of DNA double-strand breaks (DSBs), potentially lethal lesions. HR takes place in the late S-G2 phase of the cell cycle and involves the generation of a single-stranded region of DNA, followed by strand invasion, formation of a Holliday junction, DNA synthesis using the intact strand as a template, branch migration and resolution. It is investigated that RecA/Rad51 family proteins play a central role. The breast cancer susceptibility protein Brca2 and the RecQ helicase BLM (Bloom syndrome mutated) are tumor suppressors that maintain genome integrity, at least in part, through HR.

Genes
  pnp (JWZ97_01765): polyribonucleotide nucleotidyltransferase [K00962; EC 2.7.7.8]
  ruvC (JWZ97_11150): crossover junction endodeoxyribonuclease RuvC [K01159; EC 3.1.21.10]
  dnaB (JWZ97_03995): replicative DNA helicase [K02314; EC 5.6.2.3]
  polA (JWZ97_14305): DNA polymerase I [K02335; EC 2.7.7.7]
  dnaE (JWZ97_06615): DNA polymerase III subunit alpha [K02337; EC 2.7.7.7]
  dnaN (JWZ97_12155): DNA polymerase III subunit beta [K02338; EC 2.7.7.7]
  dnaQ (JWZ97_12695): DNA polymerase III subunit epsilon [K02342; EC 2.7.7.7]
  dnaX (JWZ97_06005): DNA polymerase III subunit gamma/tau [K02343; EC 2.7.7.7]
  ssb (JWZ97_04210): single-strand DNA-binding protein [K03111]
  ssb (JWZ97_04365): single-strand DNA-binding protein [K03111]
  ruvB (JWZ97_11140): holliday junction DNA helicase RuvB [K03551; EC 5.6.2.4]
  recA (JWZ97_18455): recombination protein RecA [K03553]
  recD (JWZ97_10495): exodeoxyribonuclease V alpha subunit [K03581; EC 3.1.11.5]
  recB (JWZ97_02400): exodeoxyribonuclease V beta subunit [K03582; EC 3.1.11.5]
  recC (JWZ97_02405): exodeoxyribonuclease V gamma subunit [K03583; EC 3.1.11.5]
  recO (JWZ97_05880): DNA repair protein RecO (recombination protein O) [K03584]
  recF (JWZ97_16400): DNA replication and repair protein RecF [K03629]
  recN (JWZ97_06960): DNA repair protein RecN (Recombination protein N) [K03631]
  recQ (JWZ97_04890): ATP-dependent DNA helicase RecQ [K03654; EC 5.6.2.4]
  recG (JWZ97_16835): ATP-dependent DNA helicase RecG [K03655; EC 5.6.2.4]
  uvrD (JWZ97_17060): ATP-dependent DNA helicase UvrD/PcrA/SRS2 [K03657; EC 5.6.2.4]
  recJ (JWZ97_10515): single-stranded-DNA-specific exonuclease [K07462; EC 3.1.-.-]
